Exchange with the medium in the metabolic network seed_Seed177416_3 of Francisella tularensis subsp. tularensis (strain SCHU S4 / Schu 4)

- (EX_cpd00067_e): H(+) [extracellular region] <=> H(+) [model boundary]
- (EX_cpd00080_e): sn-glycerol 3-phosphate [extracellular region] <=> sn-glycerol 3-phosphate [model boundary]
- (EX_cpd00100_e): glycerol [extracellular region] <=> glycerol [model boundary]
- (EX_cpd00205_e): K(+) [extracellular region] <=> K(+) [model boundary]
- (EX_cpd00637_e): D-methionine [extracellular region] <=> D-methionine [model boundary]
- (EX_cpd00060_e): L-methionine [extracellular region] <=> L-methionine [model boundary]
- (EX_cpd00254_e): Mg(2+) [extracellular region] <=> Mg(2+) [model boundary]
- (EX_cpd00030_e): Mn(2+) [extracellular region] <=> Mn(2+) [model boundary]
- glutaconyl-CoA decarboxylase (EX_cpd00971_e): Na(+) [extracellular region] <=> Na(+) [model boundary]. EC 7.2.4.5
- (EX_cpd00355_e): beta-nicotinamide D-ribonucleotide [extracellular region] <=> beta-nicotinamide D-ribonucleotide [model boundary]
- (EX_cpd00007_e): O2 [extracellular region] <=> O2 [model boundary]
- (EX_cpd00118_e): putrescine [extracellular region] <=> putrescine [model boundary]
- (EX_cpd00054_e): L-serine [extracellular region] <=> L-serine [model boundary]
- (EX_cpd00048_e): sulfate [extracellular region] <=> sulfate [model boundary]
- (EX_cpd00264_e): spermidine [extracellular region] <=> spermidine [model boundary]
- (EX_cpd00036_e): succinate [extracellular region] <=> succinate [model boundary]
- (EX_cpd00184_e): thymidine [extracellular region] <=> thymidine [model boundary]
- (EX_cpd00034_e): Zn(2+) [extracellular region] <=> Zn(2+) [model boundary]
- (BIOMASS_EXT/EX_cpd11416_c): biomass [cytoplasm] <=> biomass [model boundary]
- (EX_cpd11582_e): Ala L Thr L [extracellular region] <=> Ala L Thr L [model boundary]
- (EX_cpd11586_e): Ala L glu L [extracellular region] <=> Ala L glu L [model boundary]
- (EX_cpd11583_e): L-alanyl-L-leucine [extracellular region] <=> L-alanyl-L-leucine [model boundary]
- (EX_cpd11581_e): Gly asn L [extracellular region] <=> Gly asn L [model boundary]
- (EX_cpd11592_e): Gly glu L [extracellular region] <=> Gly glu L [model boundary]
- (EX_cpd11588_e): Gly pro L [extracellular region] <=> Gly pro L [model boundary]
- (EX_cpd11590_e): Met L ala L [extracellular region] <=> Met L ala L [model boundary]
- (EX_cpd11576_e): L methionine R oxide [extracellular region] <=> L methionine R oxide [model boundary]
- (EX_cpd00023_e): L-glutamate [extracellular region] <=> L-glutamate [model boundary]
- (EX_cpd01914_e): L-methionine S-oxide [extracellular region] <=> L-methionine S-oxide [model boundary]
- (EX_cpd00009_e): phosphate [extracellular region] <=> phosphate [model boundary]
- (EX_cpd00129_e): L-proline [extracellular region] <=> L-proline [model boundary]
- (EX_cpd00073_e): urea [extracellular region] <=> urea [model boundary]
- (EX_cpd00106_e): fumarate [extracellular region] <=> fumarate [model boundary]
- (EX_cpd00246_e): inosine [extracellular region] <=> inosine [model boundary]
- (EX_cpd00249_e): uridine [extracellular region] <=> uridine [model boundary]
- (EX_cpd00182_e): adenosine [extracellular region] <=> adenosine [model boundary]
- (EX_cpd00367_e): cytidine [extracellular region] <=> cytidine [model boundary]
- (EX_cpd00108_e): D-galactose [extracellular region] <=> D-galactose [model boundary]
- (EX_cpd00226_e): hypoxanthine [extracellular region] <=> hypoxanthine [model boundary]
- (EX_cpd00130_e): (S)-malate [extracellular region] <=> (S)-malate [model boundary]
- (EX_cpd00069_e): L-tyrosine [extracellular region] <=> L-tyrosine [model boundary]
- (EX_cpd00039_e): L-lysine [extracellular region] <=> L-lysine [model boundary]
- (EX_cpd11589_e): glycyl-L-aspartate [extracellular region] <=> glycyl-L-aspartate [model boundary]
- (EX_cpd11580_e): glycyl-L-glutamine [extracellular region] <=> glycyl-L-glutamine [model boundary]
- (EX_cpd11591_e): glycyl-L-methionine [extracellular region] <=> glycyl-L-methionine [model boundary]
- (EX_cpd00063_e): Ca(2+) [extracellular region] <=> Ca(2+) [model boundary]. EC 3.6.3.8
- (EX_cpd01017_e): L-cysteinylglycine [extracellular region] <=> L-cysteinylglycine [model boundary]
- (EX_cpd00099_e): chloride [extracellular region] <=> chloride [model boundary]
- (EX_cpd00011_e): CO2 [extracellular region] <=> CO2 [model boundary]
- (EX_cpd00149_e): Co(2+) [extracellular region] <=> Co(2+) [model boundary]
- (EX_cpd00058_e): Cu(2+) [extracellular region] <=> Cu(2+) [model boundary]
- (EX_cpd00438_e): 2'-deoxyadenosine [extracellular region] <=> 2'-deoxyadenosine [model boundary]
- (EX_cpd00654_e): 2'-deoxycytidine [extracellular region] <=> 2'-deoxycytidine [model boundary]
- (EX_cpd00277_e): 2'-deoxyguanosine [extracellular region] <=> 2'-deoxyguanosine [model boundary]
- (EX_cpd03279_e): 2'-deoxyinosine [extracellular region] <=> 2'-deoxyinosine [model boundary]
- (EX_cpd00412_e): 2'-deoxyuridine [extracellular region] <=> 2'-deoxyuridine [model boundary]
- (EX_cpd00001_e): H2O [extracellular region] <=> H2O [model boundary]
- (EX_cpd10515_e): Fe(2+) [extracellular region] <=> Fe(2+) [model boundary]
- (EX_cpd10516_e): Fe(3+) [extracellular region] <=> Fe(3+) [model boundary]
- (EX_cpd11585_e): L-alanylglycine [extracellular region] <=> L-alanylglycine [model boundary]
- (EX_cpd11593_e): L-alanyl-L-aspartate [extracellular region] <=> L-alanyl-L-aspartate [model boundary]
- (EX_cpd15605_e): Gly-Phe [extracellular region] <=> Gly-Phe [model boundary]
- (EX_cpd15603_e): Gly-Cys [extracellular region] <=> Gly-Cys [model boundary]
- (EX_cpd15606_e): Gly-Tyr [extracellular region] <=> Gly-Tyr [model boundary]
- (EX_cpd11587_e): L-alanyl-L-glutamine [extracellular region] <=> L-alanyl-L-glutamine [model boundary]
- (EX_cpd11584_e): L-alanyl-L-histidine [extracellular region] <=> L-alanyl-L-histidine [model boundary]
- (EX_cpd15604_e): glycyl-L-leucine [extracellular region] <=> glycyl-L-leucine [model boundary]
